EMBL GEMs Lewinella agarilytica DSM 24740: genome-scale metabolic model of Lewinella agarilytica DSM 24740
Built automatically with CarveMe from the RefSeq genome (Machado et al. 2018, PMID 30192979).

The model has 1608 reactions, 1185 metabolites and 671 genes. Metabolites by compartment: cytosol 825, periplasm 190, extracellular space 170.
The model file names no subsystems; reactions are grouped by the subsystem or pathway that their identifiers have in BiGG, VMH, KEGG or MetaCyc, so a group may be only a fragment of its pathway.

Subsystems (reactions, genes):
- Exchange and demand reactions: 171, 0
- Cell Envelope Biosynthesis: 112, 42
- Transport, Inner Membrane: 110, 33
- Cofactor and Prosthetic Group Biosynthesis: 108, 93
- Nucleotide Salvage Pathway: 90, 42
- Glycerophospholipid metabolism: 80, 13
- Alternate Carbon Metabolism: 76, 66
- Transport, Outer Membrane Porin: 71, 5
- Transport: 61, 30
- Lipopolysaccharide Biosynthesis / Recycling: 55, 23
- Membrane Lipid Metabolism: 42, 27
- Transport, extracellular: 35, 20
- Inorganic Ion Transport and Metabolism: 34, 12
- Murein Recycling: 26, 18
- Arginine and proline metabolism: 23, 20
- Purine and Pyrimidine Biosynthesis: 22, 21
- Transport, Outer Membrane: 19, 4
- Methionine Metabolism: 19, 17
- Reactions with no subsystem: 19, 16
- Tyrosine, Tryptophan, and Phenylalanine Metabolism: 19, 21
- Glycolysis / Gluconeogenesis: 19, 24
- Valine, leucine, and isoleucine metabolism: 17, 13
- Folate Metabolism: 17, 10
- Lysine metabolism: 16, 8
- Histidine metabolism: 16, 14
- Pentose phosphate pathway: 14, 14
- Cysteine Metabolism: 12, 20
- Threonine and Lysine Metabolism: 12, 14
- Murein Biosynthesis: 11, 7
- Oxidative Phosphorylation: 10, 12
- Membrane Metabolism: 10, 1
- Citric Acid Cycle: 9, 10
- Glycine and Serine Metabolism: 9, 9
- Nitrogen metabolism: 8, 6
- 4 hydroxyphenylacetate catabolism: 7, 4
- Lipids: 7, 6
- Vitamins and Cofactor Biosynthesis: 7, 8
- Alanine and Aspartate Metabolism: 7, 9
- Amino acids and related molecules: 7, 5
- Tyrosine metabolism: 6, 5
- Amino Acid Metabolism: 6, 5
- Sulfur metabolism: 6, 2
- Xylan Metabolism: 6, 3
- Glutamate metabolism: 6, 8
- NAD Metabolism: 6, 6
- Nucleotides and nucleic acids: 5, 6
- Valine, leucine and isoleucine degradation: 5, 2
- Phosphate and sulfur: 5, 1
- Glucan Metabolism: 5, 3
- Anaplerotic Reactions: 5, 6
- Pyruvate metabolism: 4, 3
- Methylglyoxal Metabolism: 4, 3
- Carbohydrates and related molecules: 4, 3
- Aromatic Compounds Degradation, B Ketoadipate pathway: 4, 2
- Pyrimidine metabolism: 4, 3
- Fatty acid synthesis: 4, 2
- Galactose metabolism: 3, 1
- Riboflavin metabolism: 3, 4
- Butanoate metabolism: 3, 3
- Lysine biosynthesis: 3, 2
- Nucleotide Metabolism: 3, 3
- TCA cycle: 3, 6
- Starch metabolism: 3, 2
- Folate biosynthesis: 3, 2
- Sterol Biosynthesis: 3, 1
- Fatty Acid Metabolism: 3, 0
- Energy Metabolism: 3, 1
- Central Metabolism: 3, 8
- Glycine, serine, alanine, and threonine metabolism: 3, 2
- Fructose and mannose metabolism: 3, 3
- Fatty Acid Degradation: 2, 2
- Nucleotides: 2, 3
- Glycerolipid metabolism: 2, 3
- Respiratory chain: 2, 0
- Alternate Carbon and Nitrogen source, Amines and Polyamines Metabolism: 2, 1
- Starch and sucrose metabolism: 2, 2
- Other Amino Acid Metabolism: 2, 2
- Membrane bioenergetics: 2, 0
- Purine metabolism: 2, 2
- Polyprenyl Metabolism: 2, 1
- Fatty acid activation: 2, 1
- Photosynthesis: 2, 1
- Putative Transporters: 2, 0
- Glyoxylate and dicarboxylate metabolism: 2, 2
- Laminarine Metabolism: 2, 2
- Biomass and maintenance functions: 2, 3
- Gluconeogenesis: 2, 1
- Respiration: 2, 2
- Urea cycle and metabolism of amino groups: 1, 1
- IMP Biosynthesis: 1, 2
- Phenylalanine, tyrosine and tryptophan biosynthesis: 1, 2
- ROS Detoxification: 1, 1
- Transport, ABC system: 1, 0
- UTP/CTP de novo Synthesis: 1, 1
- Tetrahydrobiopterin: 1, 1
- Cellulose Metabolism: 1, 1
- Methane metabolism: 1, 2
- Glycine, serine and threonine metabolism: 1, 1
- One carbon pool by folate: 1, 2
- Mannan Metabolism: 1, 0
- Glyoxylate Metabolism: 1, 2
- Glycogen Metabolism: 1, 1
- Terpenoid backbone biosynthesis: 1, 1
- Fatty acid elongation: 1, 2
- 1 2 Propanediol Catabolism: 1, 0
- Nicotinate and nicotinamide metabolism: 1, 1
- Other: 1, 0
- Arabinogalactan biosynthesis: 1, 1
- Glutathione metabolism: 1, 0
- Aromatic Acid Breakdown: 1, 1
- Aromatic Compound degradation: 1, 0
- Homogentisate Pathway: 1, 1
- Propanoate metabolism: 1, 2
- Redox Metabolism: 1, 1
- Vitamin B6 metabolism: 1, 1
- Pyridoxine Metabolism: 1, 1
- Raffinose Metabolism: 1, 1
- Alternate Carbon source: 1, 1
- Secondary transporters: 1, 1
- Cofactor Metabolism: 1, 1
- Oxidoreduction of electron transfer metabolites: 1, 1
- SUCC transport: 1, 1
- SUC transport: 1, 0
- Lipopolysaccharide biosynthesis: 1, 1
- Cofactor and Prosthetic Group Metabolism: 1, 2
- Tryptophan metabolism: 1, 1

Biomass reaction Biomass reaction: 0.000215957 10-Formyltetrahydrofolate + 0.497466 L-Alanine + 0.000215957 S-Adenosyl-L-methionine + 0.286451 L-Arginine + 0.233442 L-Asparagine + 0.233442 L-Aspartate + 52.4155 ATP + 0.00504062 Calcium + 0.00504062 Chloride + 0.000557809 Coenzyme A + 9.68419e-05 Co2+ + 0.129292 CTP + 0.000686609 Cu2+ + 0.0886878 L-Cysteine + 0.0253397 DATP + 0.0261638 DCTP + 0.0261638 DGTP + 0.0253397 DTTP + 0.000215957 Flavin adenine dinucleotide oxidized + 0.00650293 Fe2+ + 0.00756142 Fe3+ + 0.254849 L-Glutamine + 0.254849 L-Glutamate + 0.59329 Glycine + 0.208303 GTP + 47.0666 H2O + 0.0917461 L-Histidine + 0.281354 L-Isoleucine + 0.189029 Potassium + 0.436303 L-Leucine + 0.332324 L-Lysine + 0.148832 L-Methionine + 0.00840103 Magnesium + 0.000215957 5,10-Methylenetetrahydrofolate + 0.000669178 Mn2+ + 9.68419e-05 Menaquinol 8 + 0.00177318 Nicotinamide adenine dinucleotide + 0.000432883 Nicotinamide adenine dinucleotide phosphate + 0.179414 L-Phenylalanine + 0.214074 L-Proline + 0.000215957 Pyridoxal 5'-phosphate + 0.000215957 Riboflavin + 0.208977 L-Serine + 0.004201 Sulfate + 0.000215957 5,6,7,8-Tetrahydrofolate + 0.000215957 Thiamine diphosphate + 0.245675 L-Threonine + 0.0550478 L-Tryptophan + 0.133541 L-Tyrosine + 0.0968419 Undecaprenyl-diphospho-N-acetylmuramoyl-(N-acetylglucosamine)-L-ala-D-glu-meso-2,6-diaminopimeloyl-D-ala-D-ala + 0.139553 UTP + 0.409798 L-Valine + 0.000330231 Zinc => 52.2462 ADP + 52.2462 H+ + 52.242 Phosphate + 0.749462 Diphosphate